A KEGG organism pathway
Organism: Thermophilibacter immobilis (Prokaryotes > Bacteria > Actinomycetota > Thermophilibacter)
The steps and any description are KEGG's general ones. This genome's genes are matched to them by orthology.
Only part of this genome's gene assignments is listed here.

[Reactions]
Carbamoyl phosphate => Carbamate. ATP + Carbamate <=> ADP + Carbamoyl phosphate (R01395, EC 2.7.2.2). Catalysed by carbamate kinase: arcC (INP52_07480), INP52_08370.
Ammonia => L-Glutamine. ATP + L-Glutamate + Ammonia <=> ADP + Orthophosphate + L-Glutamine (R00253, EC 6.3.1.2). Catalysed by glutamine synthetase: INP52_03100, INP52_03290.
L-Glutamate <=> Ammonia. L-Glutamate + NADP+ + H2O <=> 2-Oxoglutarate + Ammonia + NADPH + H+ (R00248, EC 1.4.1.13, 1.4.1.4). Catalysed by glutamate dehydrogenase (NADP+): gdhA (INP52_05925); glutamate synthase (NADPH) large chain: gltB (INP52_03235); glutamate synthase (NADPH) small chain: gltA (INP52_01505), INP52_02555, INP52_03240.
L-Glutamine => L-Glutamate. 2 L-Glutamate + NADP+ <=> L-Glutamine + 2-Oxoglutarate + NADPH + H+ (R00114, EC 1.4.1.13). Catalysed by glutamate synthase (NADPH) large chain: gltB; glutamate synthase (NADPH) small chain: gltA, INP52_02555, INP52_03240.
Hydroxylamine => Ammonia. Ammonia + NAD+ + H2O <=> Hydroxylamine + NADH + H+ (R00143, EC 1.7.99.1). Catalysed by hydroxylamine reductase: hcp (INP52_01910).

[Other genes on the map]
INP52_07425: nitrate/nitrite transport system ATP-binding protein [K15579]

This pathway is Nitrogen metabolism - Thermophilibacter immobilis.
KEGG pathway tio00910
Class: Metabolism > Energy metabolism
